NAD(+) biosynthesis in Nocardioides euryhalodurans

Class: Cofactor biosynthesis. Proteins placed by automatic annotation (unreviewed entries).

Sub-pathway: iminoaspartate from L-aspartate (oxidase route)
Step 1 of 1: L-aspartate oxidase (EC 1.4.3.16). Genes: EXE57_09915 (A0A4P7GL52)
  L-aspartate + O2 = iminosuccinate + H2O2 [RHEA:25876]

Sub-pathway: nicotinate D-ribonucleotide from nicotinate
Step 1 of 1: nicotinate phosphoribosyltransferase (EC 6.3.4.21). Genes: EXE57_17230 (A0A4P7GNN3)
  5-phospho-alpha-D-ribose 1-diphosphate + nicotinate + ATP + H2O = nicotinate beta-D-ribonucleotide + ADP + phosphate + diphosphate [RHEA:36163]

Sub-pathway: quinolinate from L-kynurenine
Step 2 of 3: kynureninase (EC 3.7.1.3). Genes: EXE57_18145 (A0A4P7GQ83)
  L-kynurenine + H2O = anthranilate + L-alanine + H(+) [RHEA:16813]
  3-hydroxy-L-kynurenine + H2O = 3-hydroxyanthranilate + L-alanine + H(+) [RHEA:25143]

Sub-pathway: quinolinate from iminoaspartate
Step 1 of 1: quinolinate synthase (EC 2.5.1.72). Genes: nadA (EXE57_19135, A0A4P7GPK2)
  iminosuccinate + dihydroxyacetone phosphate = quinolinate + phosphate + 2 H2O + H(+) [RHEA:25888]

Sub-pathway: nicotinate D-ribonucleotide from quinolinate
Step 1 of 1: nicotinate-nucleotide diphosphorylase (carboxylating) (EC 2.4.2.19). Genes: EXE57_09910 (A0A4P7GKG4)
  nicotinate beta-D-ribonucleotide + CO2 + diphosphate = quinolinate + 5-phospho-alpha-D-ribose 1-diphosphate + 2 H(+) [RHEA:12733]

Sub-pathway: deamido-NAD(+) from nicotinate D-ribonucleotide
Step 1 of 1: nicotinate-nucleotide adenylyltransferase (EC 2.7.7.18). Genes: nadD (EXE57_04835, A0A4P7GIX8)
  nicotinate beta-D-ribonucleotide + ATP + H(+) = deamido-NAD(+) + diphosphate [RHEA:22860]

Sub-pathway: NAD(+) from deamido-NAD(+) (L-Gln route)
Step 1 of 1: NAD(+) synthase (glutamine-hydrolyzing) (EC 6.3.5.1). Genes: nadE (EXE57_04155, A0A4P7GIG4)
  deamido-NAD(+) + L-glutamine + ATP + H2O = L-glutamate + AMP + diphosphate + NAD(+) + H(+) [RHEA:24384]
